Organism: Algoriphagus alkaliphilus. Proteins placed by automatic annotation (unreviewed entries).

Member: UDP-3-O-(3-hydroxymyristoyl)glucosamine N-acyltransferase (EC 2.3.1.191). Genes: lpxD (SAMN03080617_02584, A0A1G5YKM8)
  a UDP-3-O-[(3R)-3-hydroxyacyl]-alpha-D-glucosamine + a (3R)-hydroxyacyl-[ACP] = a UDP-2-N,3-O-bis[(3R)-3-hydroxyacyl]-alpha-D-glucosamine + holo-[ACP] + H(+) [RHEA:53836]

Pathway: LPS lipid A biosynthesis (bacterial outer membrane biogenesis) in Algoriphagus alkaliphilus.
